L-tryptophan biosynthesis in Tenacibaculum lutimaris

Class: Amino-acid biosynthesis. Proteins placed by automatic annotation (unreviewed entries).

Sub-pathway: L-tryptophan from chorismate
Step 2 of 5: anthranilate phosphoribosyltransferase (EC 2.4.2.18). Genes: trpD (C8N26_1149, A0A420E304)
  N-(5-phospho-beta-D-ribosyl)anthranilate + diphosphate = 5-phospho-alpha-D-ribose 1-diphosphate + anthranilate [RHEA:11768]
Step 3 of 5: phosphoribosylanthranilate isomerase (EC 5.3.1.24). Genes: trpF (C8N26_1152, A0A420E2V8)
  N-(5-phospho-beta-D-ribosyl)anthranilate = 1-(2-carboxyphenylamino)-1-deoxy-D-ribulose 5-phosphate [RHEA:21540]
Step 4 of 5: indole-3-glycerol-phosphate synthase (EC 4.1.1.48). Genes: C8N26_1151 (A0A420E363)
  1-(2-carboxyphenylamino)-1-deoxy-D-ribulose 5-phosphate + H(+) = (1S,2R)-1-C-(indol-3-yl)glycerol 3-phosphate + CO2 + H2O [RHEA:23476]
Step 5 of 5: tryptophan synthase (EC 4.2.1.20). Genes: trpB (C8N26_1153, A0A420E317), trpA (C8N26_1154, A0A420E3K1)
  (1S,2R)-1-C-(indol-3-yl)glycerol 3-phosphate + L-serine = D-glyceraldehyde 3-phosphate + L-tryptophan + H2O [RHEA:10532]
